Biotin biosynthesis in Candidatus Nitrosopelagicus brevis CN25

Genome GCF_000812185.1 (Nitrososphaerota); 6 of 8 orthologous groups present.

- UbiE, Ubiquinone/menaquinone biosynthesis C-methylase UbiE/MenG (COG2226): T478_RS01065 (WP_048104503.1, 185 aa), T478_RS05210 (WP_048105702.1, 229 aa), T478_RS07000 (WP_048106444.1, 280 aa)
- BioF, 7-keto-8-aminopelargonate synthetase (COG0156; EC 2.3.1.47): T478_RS03560 (WP_048105318.1, 376 aa)
- BioA, Adenosylmethionine-8-amino-7-oxononanoate aminotransferase (COG0161; EC 2.6.1.62): T478_RS03570 (WP_082008761.1, 441 aa)
- BioD, Dethiobiotin synthetase (COG0132; EC 6.3.3.3): T478_RS03575 (WP_048105323.1, 232 aa)
- BioB, Biotin synthase (COG0502; EC 2.8.1.6): T478_RS03565 (WP_048105320.1, 326 aa)
- BirA2, Biotin-protein ligase (COG0340; EC 6.3.4.15): T478_RS02885 (WP_048105044.1, 333 aa)
Not found in this genome: CypX (COG2124), BioW (COG1424)
